Organism: Triticum dicoccoides
Source: MapMan bin assignment (PLAZA 5.0)

Genes assigned to this bin (8):
- TRIDC3AG055740
- LOC119284903 (SNAP25 homologous protein SNAP33-like)
- TRIDC2BG027240
- LOC119291231 (SNAP25 homologous protein SNAP33-like)
- TRIDC7AG005120
- TRIDC3BG062430
- LOC119359188 (SNAP25 homologous protein SNAP33-like)
- TRIDC4AG065090

MapMan bin: Vesicle trafficking > post-Golgi trafficking > target membrane fusion > membrane fusion complexes > Qbc-type SNARE components > SNAP25-group component
Identifier: 22.3.5.1.3.1
Parent bin: Vesicle trafficking > post-Golgi trafficking > target membrane fusion > membrane fusion complexes > Qbc-type SNARE components
